# Fructose and mannose metabolism - Aciduliprofundum sp. MAR08-339
KEGG pathway acf00051
Organism: Aciduliprofundum sp. MAR08-339 (Prokaryotes > Archaea > Thermoplasmatota > Aciduliprofundum)
The steps and any description are KEGG's general ones. This genome's genes are matched to them by orthology.
Class: Metabolism > Carbohydrate metabolism

## Reactions
- D-Mannose 6-phosphate <=> D-Mannose 1-phosphate (R01818, EC 5.4.2.8). Catalysed by phosphomannomutase / phosphoglucomutase: AciM339_0862, AciM339_1571.
- D-Fructose 1,6-bisphosphate => D-Fructose 6-phosphate. D-Fructose 1,6-bisphosphate + H2O <=> D-Fructose 6-phosphate + Orthophosphate (R00762, EC 3.1.3.11). Catalysed by fructose 1,6-bisphosphate aldolase/phosphatase: AciM339_0616.
- D-Fructose 1,6-bisphosphate <=> D-Glyceraldehyde 3-phosphate. D-Fructose 1,6-bisphosphate <=> Glycerone phosphate + D-Glyceraldehyde 3-phosphate (R01068, EC 4.1.2.13). Catalysed by fructose 1,6-bisphosphate aldolase/phosphatase: AciM339_0616.
- D-Glyceraldehyde 3-phosphate <=> Glycerone phosphate (R01015, EC 5.3.1.1). Catalysed by triosephosphate isomerase (TIM): AciM339_0535.
- D-Fructose 1-phosphate <=> Glycerone phosphate + D-Glyceraldehyde (R02568, EC 4.1.2.13). Catalysed by fructose 1,6-bisphosphate aldolase/phosphatase: AciM339_0616.
- L-Fuculose 1-phosphate => (S)-Lactaldehyde + Glycerone phosphate. L-Fuculose 1-phosphate <=> Glycerone phosphate + (S)-Lactaldehyde (R02262, EC 4.1.2.17). Catalysed by L-fuculose-phosphate aldolase: AciM339_1293.
